AMP biosynthesis via de novo pathway in Olsenella profusa F0195

Class: Purine metabolism. Proteins placed by automatic annotation (unreviewed entries).

Sub-pathway: AMP from IMP
Step 1 of 2: adenylosuccinate synthase (EC 6.3.4.4). Genes: purA (HMPREF1316_0824, U2THU6)
  IMP + L-aspartate + GTP = N(6)-(1,2-dicarboxyethyl)-AMP + GDP + phosphate + 2 H(+) [RHEA:15753]
Step 2 of 2: adenylosuccinate lyase (EC 4.3.2.2). Genes: purB (HMPREF1316_0780, U2SYZ9)
  N(6)-(1,2-dicarboxyethyl)-AMP = fumarate + AMP [RHEA:16853]
  (2S)-2-[5-amino-1-(5-phospho-beta-D-ribosyl)imidazole-4-carboxamido]succinate = 5-amino-1-(5-phospho-beta-D-ribosyl)imidazole-4-carboxamide + fumarate [RHEA:23920]
